Folate biosynthesis in Candidatus Protofrankia datiscae Dg1

Genome GCF_000177615.2 (Actinomycetota); 7 of 9 orthologous groups present.

- FolE, GTP cyclohydrolase I (COG0302; EC 3.5.4.16): FSYMDG_RS03305 (WP_237703071.1, 221 aa)
- NIF3, GTP cyclohydrolase II (COG0327; EC 3.5.4.16): FSYMDG_RS14990 (WP_050803800.1, 343 aa)
- FolB, Dihydroneopterin aldolase (COG1539; EC 4.1.2.25): FSYMDG_RS01195 (WP_237702935.1, 115 aa)
- FolK, 7,8-dihydro-6-hydroxymethylpterin-pyrophosphokinase (COG0801; EC 2.7.6.3): FSYMDG_RS01200 (WP_083828077.1, 206 aa)
- FolP, Dihydropteroate synthase (COG0294; EC 2.5.1.15): FSYMDG_RS01190 (WP_043602721.1, 342 aa), FSYMDG_RS04155 (WP_083828140.1, 319 aa)
- FolC, Folylpolyglutamate synthase/Dihydrofolate synthase (COG0285; EC 6.3.2.12;EC 6.3.2.17): FSYMDG_RS07440 (WP_013872946.1, 458 aa)
- FolA, Dihydrofolate reductase (COG0262; EC 1.5.1.3): FSYMDG_RS28355 (WP_013873576.1, 77 aa)
Not found in this genome: FolE2 (COG1469), PhoA (COG1785)
